Iron-sulfur cluster biosynthesis in Verruconis gallopava

Class: Cofactor biosynthesis. Proteins placed by automatic annotation (unreviewed entries).

Other members. Genes: PV09_05786 (A0A0D2AVH8)
